# gene02109-v1.0-hybrid targets (part 2 of 5)

Organism: Fragaria vesca
Source: PlantRegMap
Method: promoter scan with the factor's binding motif, no further support

Genes with the motif in their promoter, continued:
gene07441-v1.0-hybrid, gene07442-v1.0-hybrid, gene07451-v1.0-hybrid, gene07452-v1.0-hybrid, gene07459-v1.0-hybrid, gene07460-v1.0-hybrid, gene07491-v1.0-hybrid, gene07501-v1.0-hybrid, gene07508-v1.0-hybrid, gene07512-v1.0-hybrid, gene07515-v1.0-hybrid, gene07518-v1.0-hybrid, gene07519-v1.0-hybrid, gene07521-v1.0-hybrid, gene07525-v1.0-hybrid, gene07527-v1.0-hybrid, gene07533-v1.0-hybrid, gene07534-v1.0-hybrid, gene07537-v1.0-hybrid, gene07540-v1.0-hybrid, gene07546-v1.0-hybrid, gene07548-v1.0-hybrid, gene07559-v1.0-hybrid, gene07572-v1.0-hybrid, gene07575-v1.0-hybrid,
gene07599-v1.0-hybrid, gene07613-v1.0-hybrid, gene07616-v1.0-hybrid, gene07622-v1.0-hybrid, gene07623-v1.0-hybrid, gene07632-v1.0-hybrid, gene07634-v1.0-hybrid, gene07638-v1.0-hybrid, gene07661-v1.0-hybrid, gene07662-v1.0-hybrid, gene07663-v1.0-hybrid, gene07667-v1.0-hybrid, gene07676-v1.0-hybrid, gene07677-v1.0-hybrid, gene07679-v1.0-hybrid, gene07680-v1.0-hybrid, gene07684-v1.0-hybrid, gene07690-v1.0-hybrid, gene07695-v1.0-hybrid, gene07697-v1.0-hybrid, gene07702-v1.0-hybrid, gene07707-v1.0-hybrid, gene07708-v1.0-hybrid, gene07709-v1.0-hybrid, gene07711-v1.0-hybrid,
gene07712-v1.0-hybrid, gene07731-v1.0-hybrid, gene07733-v1.0-hybrid, gene07736-v1.0-hybrid, gene07737-v1.0-hybrid, gene07741-v1.0-hybrid, gene07747-v1.0-hybrid, gene07752-v1.0-hybrid, gene07755-v1.0-hybrid, gene07758-v1.0-hybrid, gene07774-v1.0-hybrid, gene07776-v1.0-hybrid, gene07789-v1.0-hybrid, gene07795-v1.0-hybrid, gene07806-v1.0-hybrid, gene07809-v1.0-hybrid, gene07816-v1.0-hybrid, gene07825-v1.0-hybrid, gene07836-v1.0-hybrid, gene07839-v1.0-hybrid, gene07855-v1.0-hybrid, gene07856-v1.0-hybrid, gene07857-v1.0-hybrid, gene07866-v1.0-hybrid, gene07874-v1.0-hybrid,
gene07875-v1.0-hybrid, gene07903-v1.0-hybrid, gene07912-v1.0-hybrid, gene07918-v1.0-hybrid, gene07926-v1.0-hybrid, gene07940-v1.0-hybrid, gene07947-v1.0-hybrid, gene07954-v1.0-hybrid, gene07956-v1.0-hybrid, gene07957-v1.0-hybrid, gene07986-v1.0-hybrid, gene07988-v1.0-hybrid, gene07994-v1.0-hybrid, gene08006-v1.0-hybrid, gene08013-v1.0-hybrid, gene08019-v1.0-hybrid, gene08039-v1.0-hybrid, gene08056-v1.0-hybrid, gene08060-v1.0-hybrid, gene08061-v1.0-hybrid, gene08066-v1.0-hybrid, gene08075-v1.0-hybrid, gene08087-v1.0-hybrid, gene08091-v1.0-hybrid, gene08094-v1.0-hybrid,
gene08096-v1.0-hybrid, gene08098-v1.0-hybrid, gene08126-v1.0-hybrid, gene08127-v1.0-hybrid, gene08131-v1.0-hybrid, gene08132-v1.0-hybrid, gene08137-v1.0-hybrid, gene08143-v1.0-hybrid, gene08149-v1.0-hybrid, gene08162-v1.0-hybrid, gene08166-v1.0-hybrid, gene08171-v1.0-hybrid, gene08172-v1.0-hybrid, gene08177-v1.0-hybrid, gene08180-v1.0-hybrid, gene08190-v1.0-hybrid, gene08199-v1.0-hybrid, gene08204-v1.0-hybrid, gene08205-v1.0-hybrid, gene08206-v1.0-hybrid, gene08212-v1.0-hybrid, gene08215-v1.0-hybrid, gene08221-v1.0-hybrid, gene08227-v1.0-hybrid, gene08229-v1.0-hybrid,
gene08243-v1.0-hybrid, gene08246-v1.0-hybrid, gene08249-v1.0-hybrid, gene08251-v1.0-hybrid, gene08259-v1.0-hybrid, gene08262-v1.0-hybrid, gene08272-v1.0-hybrid, gene08273-v1.0-hybrid, gene08278-v1.0-hybrid, gene08292-v1.0-hybrid, gene08303-v1.0-hybrid, gene08305-v1.0-hybrid, gene08314-v1.0-hybrid, gene08315-v1.0-hybrid, gene08323-v1.0-hybrid, gene08327-v1.0-hybrid, gene08333-v1.0-hybrid, gene08342-v1.0-hybrid, gene08345-v1.0-hybrid, gene08349-v1.0-hybrid, gene08352-v1.0-hybrid, gene08359-v1.0-hybrid, gene08360-v1.0-hybrid, gene08363-v1.0-hybrid, gene08364-v1.0-hybrid,
gene08365-v1.0-hybrid, gene08367-v1.0-hybrid, gene08369-v1.0-hybrid, gene08370-v1.0-hybrid, gene08376-v1.0-hybrid, gene08377-v1.0-hybrid, gene08404-v1.0-hybrid, gene08410-v1.0-hybrid, gene08412-v1.0-hybrid, gene08413-v1.0-hybrid, gene08414-v1.0-hybrid, gene08418-v1.0-hybrid, gene08422-v1.0-hybrid, gene08423-v1.0-hybrid, gene08424-v1.0-hybrid, gene08425-v1.0-hybrid, gene08435-v1.0-hybrid, gene08444-v1.0-hybrid, gene08445-v1.0-hybrid, gene08446-v1.0-hybrid, gene08456-v1.0-hybrid, gene08470-v1.0-hybrid, gene08482-v1.0-hybrid, gene08484-v1.0-hybrid, gene08488-v1.0-hybrid,
gene08490-v1.0-hybrid, gene08500-v1.0-hybrid, gene08503-v1.0-hybrid, gene08512-v1.0-hybrid, gene08517-v1.0-hybrid, gene08518-v1.0-hybrid, gene08519-v1.0-hybrid, gene08521-v1.0-hybrid, gene08522-v1.0-hybrid, gene08523-v1.0-hybrid, gene08526-v1.0-hybrid, gene08533-v1.0-hybrid, gene08537-v1.0-hybrid, gene08538-v1.0-hybrid, gene08548-v1.0-hybrid, gene08549-v1.0-hybrid, gene08555-v1.0-hybrid, gene08564-v1.0-hybrid, gene08567-v1.0-hybrid, gene08587-v1.0-hybrid, gene08594-v1.0-hybrid, gene08596-v1.0-hybrid, gene08597-v1.0-hybrid, gene08603-v1.0-hybrid, gene08621-v1.0-hybrid,
gene08623-v1.0-hybrid, gene08624-v1.0-hybrid, gene08639-v1.0-hybrid, gene08647-v1.0-hybrid, gene08663-v1.0-hybrid, gene08672-v1.0-hybrid, gene08678-v1.0-hybrid, gene08685-v1.0-hybrid, gene08693-v1.0-hybrid, gene08700-v1.0-hybrid, gene08702-v1.0-hybrid, gene08703-v1.0-hybrid, gene08726-v1.0-hybrid, gene08741-v1.0-hybrid, gene08742-v1.0-hybrid, gene08751-v1.0-hybrid, gene08755-v1.0-hybrid, gene08758-v1.0-hybrid, gene08770-v1.0-hybrid, gene08771-v1.0-hybrid, gene08792-v1.0-hybrid, gene08804-v1.0-hybrid, gene08805-v1.0-hybrid, gene08806-v1.0-hybrid, gene08811-v1.0-hybrid,
gene08819-v1.0-hybrid, gene08824-v1.0-hybrid, gene08826-v1.0-hybrid, gene08841-v1.0-hybrid, gene08844-v1.0-hybrid, gene08845-v1.0-hybrid, gene08847-v1.0-hybrid, gene08852-v1.0-hybrid, gene08855-v1.0-hybrid, gene08861-v1.0-hybrid, gene08875-v1.0-hybrid, gene08876-v1.0-hybrid, gene08885-v1.0-hybrid, gene08895-v1.0-hybrid, gene08899-v1.0-hybrid, gene08907-v1.0-hybrid, gene08910-v1.0-hybrid, gene08914-v1.0-hybrid, gene08917-v1.0-hybrid, gene08931-v1.0-hybrid, gene08932-v1.0-hybrid, gene08953-v1.0-hybrid, gene08959-v1.0-hybrid, gene08961-v1.0-hybrid, gene08991-v1.0-hybrid,
gene08998-v1.0-hybrid, gene08999-v1.0-hybrid, gene09010-v1.0-hybrid, gene09022-v1.0-hybrid, gene09023-v1.0-hybrid, gene09027-v1.0-hybrid, gene09031-v1.0-hybrid, gene09036-v1.0-hybrid, gene09041-v1.0-hybrid, gene09051-v1.0-hybrid, gene09055-v1.0-hybrid, gene09056-v1.0-hybrid, gene09070-v1.0-hybrid, gene09075-v1.0-hybrid, gene09082-v1.0-hybrid, gene09084-v1.0-hybrid, gene09098-v1.0-hybrid, gene09100-v1.0-hybrid, gene09104-v1.0-hybrid, gene09106-v1.0-hybrid, gene09107-v1.0-hybrid, gene09109-v1.0-hybrid, gene09117-v1.0-hybrid, gene09128-v1.0-hybrid, gene09136-v1.0-hybrid,
gene09137-v1.0-hybrid, gene09139-v1.0-hybrid, gene09142-v1.0-hybrid, gene09143-v1.0-hybrid, gene09146-v1.0-hybrid, gene09147-v1.0-hybrid, gene09149-v1.0-hybrid, gene09151-v1.0-hybrid, gene09156-v1.0-hybrid, gene09168-v1.0-hybrid, gene09171-v1.0-hybrid, gene09172-v1.0-hybrid, gene09173-v1.0-hybrid, gene09176-v1.0-hybrid, gene09180-v1.0-hybrid, gene09186-v1.0-hybrid, gene09197-v1.0-hybrid, gene09204-v1.0-hybrid, gene09215-v1.0-hybrid, gene09225-v1.0-hybrid, gene09226-v1.0-hybrid, gene09236-v1.0-hybrid, gene09238-v1.0-hybrid, gene09241-v1.0-hybrid, gene09243-v1.0-hybrid,
gene09248-v1.0-hybrid, gene09250-v1.0-hybrid, gene09252-v1.0-hybrid, gene09259-v1.0-hybrid, gene09269-v1.0-hybrid, gene09273-v1.0-hybrid, gene09294-v1.0-hybrid, gene09297-v1.0-hybrid, gene09299-v1.0-hybrid, gene09300-v1.0-hybrid, gene09305-v1.0-hybrid, gene09308-v1.0-hybrid, gene09311-v1.0-hybrid, gene09316-v1.0-hybrid, gene09317-v1.0-hybrid, gene09319-v1.0-hybrid, gene09325-v1.0-hybrid, gene09327-v1.0-hybrid, gene09331-v1.0-hybrid, gene09341-v1.0-hybrid, gene09343-v1.0-hybrid, gene09344-v1.0-hybrid, gene09349-v1.0-hybrid, gene09350-v1.0-hybrid, gene09354-v1.0-hybrid,
gene09355-v1.0-hybrid, gene09357-v1.0-hybrid, gene09365-v1.0-hybrid, gene09367-v1.0-hybrid, gene09371-v1.0-hybrid, gene09380-v1.0-hybrid, gene09386-v1.0-hybrid, gene09388-v1.0-hybrid, gene09389-v1.0-hybrid, gene09390-v1.0-hybrid, gene09391-v1.0-hybrid, gene09393-v1.0-hybrid, gene09394-v1.0-hybrid, gene09411-v1.0-hybrid, gene09412-v1.0-hybrid, gene09416-v1.0-hybrid, gene09417-v1.0-hybrid, gene09433-v1.0-hybrid, gene09443-v1.0-hybrid, gene09450-v1.0-hybrid, gene09474-v1.0-hybrid, gene09477-v1.0-hybrid, gene09478-v1.0-hybrid, gene09490-v1.0-hybrid, gene09491-v1.0-hybrid,
gene09493-v1.0-hybrid, gene09494-v1.0-hybrid, gene09497-v1.0-hybrid, gene09507-v1.0-hybrid, gene09512-v1.0-hybrid, gene09516-v1.0-hybrid, gene09530-v1.0-hybrid, gene09533-v1.0-hybrid, gene09537-v1.0-hybrid, gene09548-v1.0-hybrid, gene09552-v1.0-hybrid, gene09556-v1.0-hybrid, gene09558-v1.0-hybrid, gene09560-v1.0-hybrid, gene09561-v1.0-hybrid, gene09565-v1.0-hybrid, gene09568-v1.0-hybrid, gene09570-v1.0-hybrid, gene09571-v1.0-hybrid, gene09584-v1.0-hybrid, gene09601-v1.0-hybrid, gene09602-v1.0-hybrid, gene09603-v1.0-hybrid, gene09605-v1.0-hybrid, gene09609-v1.0-hybrid,
gene09640-v1.0-hybrid, gene09650-v1.0-hybrid, gene09664-v1.0-hybrid, gene09666-v1.0-hybrid, gene09670-v1.0-hybrid, gene09672-v1.0-hybrid, gene09701-v1.0-hybrid, gene09708-v1.0-hybrid, gene09710-v1.0-hybrid, gene09728-v1.0-hybrid, gene09729-v1.0-hybrid, gene09733-v1.0-hybrid, gene09738-v1.0-hybrid, gene09739-v1.0-hybrid, gene09754-v1.0-hybrid, gene09764-v1.0-hybrid, gene09774-v1.0-hybrid, gene09780-v1.0-hybrid, gene09785-v1.0-hybrid, gene09792-v1.0-hybrid, gene09795-v1.0-hybrid, gene09798-v1.0-hybrid, gene09800-v1.0-hybrid, gene09807-v1.0-hybrid, gene09812-v1.0-hybrid,
gene09819-v1.0-hybrid, gene09820-v1.0-hybrid, gene09839-v1.0-hybrid, gene09843-v1.0-hybrid, gene09848-v1.0-hybrid, gene09855-v1.0-hybrid, gene09865-v1.0-hybrid, gene09867-v1.0-hybrid, gene09872-v1.0-hybrid, gene09879-v1.0-hybrid, gene09882-v1.0-hybrid, gene09884-v1.0-hybrid, gene09890-v1.0-hybrid, gene09914-v1.0-hybrid, gene09923-v1.0-hybrid, gene09924-v1.0-hybrid, gene09925-v1.0-hybrid, gene09926-v1.0-hybrid, gene09936-v1.0-hybrid, gene09944-v1.0-hybrid, gene09945-v1.0-hybrid, gene09955-v1.0-hybrid, gene09964-v1.0-hybrid, gene09978-v1.0-hybrid, gene09987-v1.0-hybrid,
gene09998-v1.0-hybrid, gene10002-v1.0-hybrid, gene10011-v1.0-hybrid, gene10012-v1.0-hybrid, gene10013-v1.0-hybrid, gene10014-v1.0-hybrid, gene10018-v1.0-hybrid, gene10026-v1.0-hybrid, gene10028-v1.0-hybrid, gene10035-v1.0-hybrid, gene10036-v1.0-hybrid, gene10037-v1.0-hybrid, gene10062-v1.0-hybrid, gene10068-v1.0-hybrid, gene10076-v1.0-hybrid, gene10077-v1.0-hybrid, gene10081-v1.0-hybrid, gene10082-v1.0-hybrid, gene10087-v1.0-hybrid, gene10089-v1.0-hybrid, gene10092-v1.0-hybrid, gene10098-v1.0-hybrid, gene10104-v1.0-hybrid, gene10105-v1.0-hybrid, gene10107-v1.0-hybrid,
gene10108-v1.0-hybrid, gene10109-v1.0-hybrid, gene10118-v1.0-hybrid, gene10122-v1.0-hybrid, gene10129-v1.0-hybrid, gene10131-v1.0-hybrid, gene10137-v1.0-hybrid, gene10145-v1.0-hybrid, gene10153-v1.0-hybrid, gene10181-v1.0-hybrid, gene10183-v1.0-hybrid, gene10184-v1.0-hybrid, gene10185-v1.0-hybrid, gene10188-v1.0-hybrid, gene10192-v1.0-hybrid, gene10204-v1.0-hybrid, gene10214-v1.0-hybrid, gene10215-v1.0-hybrid, gene10221-v1.0-hybrid, gene10232-v1.0-hybrid, gene10236-v1.0-hybrid, gene10237-v1.0-hybrid, gene10239-v1.0-hybrid, gene10241-v1.0-hybrid, gene10256-v1.0-hybrid,
gene10258-v1.0-hybrid, gene10266-v1.0-hybrid, gene10267-v1.0-hybrid, gene10268-v1.0-hybrid, gene10270-v1.0-hybrid, gene10277-v1.0-hybrid, gene10283-v1.0-hybrid, gene10284-v1.0-hybrid, gene10291-v1.0-hybrid, gene10292-v1.0-hybrid, gene10297-v1.0-hybrid, gene10298-v1.0-hybrid, gene10299-v1.0-hybrid, gene10300-v1.0-hybrid, gene10301-v1.0-hybrid, gene10303-v1.0-hybrid, gene10309-v1.0-hybrid, gene10310-v1.0-hybrid, gene10311-v1.0-hybrid, gene10321-v1.0-hybrid, gene10324-v1.0-hybrid, gene10329-v1.0-hybrid, gene10331-v1.0-hybrid, gene10333-v1.0-hybrid, gene10336-v1.0-hybrid,
gene10339-v1.0-hybrid, gene10342-v1.0-hybrid, gene10343-v1.0-hybrid, gene10358-v1.0-hybrid, gene10359-v1.0-hybrid, gene10362-v1.0-hybrid, gene10366-v1.0-hybrid, gene10368-v1.0-hybrid, gene10373-v1.0-hybrid, gene10377-v1.0-hybrid, gene10385-v1.0-hybrid, gene10393-v1.0-hybrid, gene10399-v1.0-hybrid, gene10404-v1.0-hybrid, gene10413-v1.0-hybrid, gene10421-v1.0-hybrid, gene10430-v1.0-hybrid, gene10437-v1.0-hybrid, gene10438-v1.0-hybrid, gene10449-v1.0-hybrid, gene10464-v1.0-hybrid, gene10465-v1.0-hybrid, gene10466-v1.0-hybrid, gene10468-v1.0-hybrid, gene10469-v1.0-hybrid,
gene10471-v1.0-hybrid, gene10498-v1.0-hybrid, gene10500-v1.0-hybrid, gene10508-v1.0-hybrid, gene10518-v1.0-hybrid, gene10519-v1.0-hybrid, gene10527-v1.0-hybrid, gene10531-v1.0-hybrid, gene10543-v1.0-hybrid, gene10554-v1.0-hybrid, gene10558-v1.0-hybrid, gene10574-v1.0-hybrid, gene10579-v1.0-hybrid, gene10585-v1.0-hybrid, gene10587-v1.0-hybrid, gene10588-v1.0-hybrid, gene10589-v1.0-hybrid, gene10596-v1.0-hybrid, gene10598-v1.0-hybrid, gene10599-v1.0-hybrid, gene10601-v1.0-hybrid, gene10603-v1.0-hybrid, gene10604-v1.0-hybrid, gene10608-v1.0-hybrid, gene10618-v1.0-hybrid,
gene10619-v1.0-hybrid, gene10620-v1.0-hybrid, gene10623-v1.0-hybrid, gene10627-v1.0-hybrid, gene10633-v1.0-hybrid, gene10643-v1.0-hybrid, gene10647-v1.0-hybrid, gene10651-v1.0-hybrid, gene10656-v1.0-hybrid, gene10657-v1.0-hybrid, gene10663-v1.0-hybrid, gene10665-v1.0-hybrid, gene10666-v1.0-hybrid, gene10671-v1.0-hybrid, gene10675-v1.0-hybrid, gene10679-v1.0-hybrid, gene10688-v1.0-hybrid, gene10690-v1.0-hybrid, gene10694-v1.0-hybrid, gene10697-v1.0-hybrid, gene10705-v1.0-hybrid, gene10718-v1.0-hybrid, gene10719-v1.0-hybrid, gene10724-v1.0-hybrid, gene10731-v1.0-hybrid,
gene10735-v1.0-hybrid, gene10738-v1.0-hybrid, gene10739-v1.0-hybrid, gene10745-v1.0-hybrid, gene10746-v1.0-hybrid, gene10752-v1.0-hybrid, gene10772-v1.0-hybrid, gene10790-v1.0-hybrid, gene10792-v1.0-hybrid, gene10802-v1.0-hybrid, gene10806-v1.0-hybrid, gene10807-v1.0-hybrid, gene10813-v1.0-hybrid, gene10817-v1.0-hybrid, gene10819-v1.0-hybrid, gene10824-v1.0-hybrid, gene10827-v1.0-hybrid, gene10829-v1.0-hybrid, gene10838-v1.0-hybrid, gene10842-v1.0-hybrid, gene10862-v1.0-hybrid, gene10864-v1.0-hybrid, gene10867-v1.0-hybrid, gene10871-v1.0-hybrid, gene10878-v1.0-hybrid,
gene10879-v1.0-hybrid, gene10892-v1.0-hybrid, gene10893-v1.0-hybrid, gene10909-v1.0-hybrid, gene10910-v1.0-hybrid, gene10912-v1.0-hybrid, gene10917-v1.0-hybrid, gene10926-v1.0-hybrid, gene10931-v1.0-hybrid, gene10944-v1.0-hybrid, gene10947-v1.0-hybrid, gene10955-v1.0-hybrid, gene10957-v1.0-hybrid, gene10958-v1.0-hybrid, gene10964-v1.0-hybrid, gene10972-v1.0-hybrid, gene10976-v1.0-hybrid, gene10986-v1.0-hybrid, gene10988-v1.0-hybrid, gene10993-v1.0-hybrid, gene10996-v1.0-hybrid, gene11004-v1.0-hybrid, gene11005-v1.0-hybrid, gene11012-v1.0-hybrid, gene11013-v1.0-hybrid,
gene11015-v1.0-hybrid, gene11016-v1.0-hybrid, gene11018-v1.0-hybrid, gene11024-v1.0-hybrid, gene11037-v1.0-hybrid, gene11042-v1.0-hybrid, gene11043-v1.0-hybrid, gene11046-v1.0-hybrid, gene11053-v1.0-hybrid, gene11054-v1.0-hybrid, gene11062-v1.0-hybrid, gene11076-v1.0-hybrid, gene11081-v1.0-hybrid, gene11084-v1.0-hybrid, gene11085-v1.0-hybrid, gene11086-v1.0-hybrid, gene11092-v1.0-hybrid, gene11093-v1.0-hybrid, gene11098-v1.0-hybrid, gene11108-v1.0-hybrid, gene11121-v1.0-hybrid, gene11126-v1.0-hybrid, gene11132-v1.0-hybrid, gene11135-v1.0-hybrid, gene11136-v1.0-hybrid,
gene11139-v1.0-hybrid, gene11173-v1.0-hybrid, gene11175-v1.0-hybrid, gene11179-v1.0-hybrid, gene11198-v1.0-hybrid, gene11205-v1.0-hybrid, gene11207-v1.0-hybrid, gene11209-v1.0-hybrid, gene11210-v1.0-hybrid, gene11214-v1.0-hybrid, gene11215-v1.0-hybrid, gene11216-v1.0-hybrid, gene11222-v1.0-hybrid, gene11223-v1.0-hybrid, gene11227-v1.0-hybrid, gene11232-v1.0-hybrid, gene11249-v1.0-hybrid, gene11257-v1.0-hybrid, gene11264-v1.0-hybrid, gene11266-v1.0-hybrid, gene11269-v1.0-hybrid, gene11293-v1.0-hybrid, gene11295-v1.0-hybrid, gene11297-v1.0-hybrid, gene11298-v1.0-hybrid,
gene11301-v1.0-hybrid, gene11302-v1.0-hybrid, gene11306-v1.0-hybrid, gene11308-v1.0-hybrid, gene11310-v1.0-hybrid, gene11311-v1.0-hybrid, gene11316-v1.0-hybrid, gene11324-v1.0-hybrid, gene11325-v1.0-hybrid, gene11331-v1.0-hybrid, gene11332-v1.0-hybrid, gene11334-v1.0-hybrid, gene11340-v1.0-hybrid, gene11349-v1.0-hybrid, gene11362-v1.0-hybrid, gene11368-v1.0-hybrid, gene11387-v1.0-hybrid, gene11399-v1.0-hybrid, gene11407-v1.0-hybrid, gene11408-v1.0-hybrid, gene11420-v1.0-hybrid, gene11427-v1.0-hybrid, gene11430-v1.0-hybrid, gene11431-v1.0-hybrid, gene11438-v1.0-hybrid,
gene11453-v1.0-hybrid, gene11464-v1.0-hybrid, gene11467-v1.0-hybrid, gene11469-v1.0-hybrid, gene11473-v1.0-hybrid, gene11476-v1.0-hybrid, gene11484-v1.0-hybrid, gene11487-v1.0-hybrid, gene11488-v1.0-hybrid, gene11495-v1.0-hybrid, gene11499-v1.0-hybrid, gene11501-v1.0-hybrid, gene11507-v1.0-hybrid, gene11508-v1.0-hybrid, gene11509-v1.0-hybrid, gene11510-v1.0-hybrid, gene11512-v1.0-hybrid, gene11513-v1.0-hybrid, gene11514-v1.0-hybrid, gene11549-v1.0-hybrid, gene11551-v1.0-hybrid, gene11559-v1.0-hybrid, gene11561-v1.0-hybrid, gene11568-v1.0-hybrid, gene11569-v1.0-hybrid,
gene11580-v1.0-hybrid, gene11584-v1.0-hybrid, gene11585-v1.0-hybrid, gene11587-v1.0-hybrid, gene11596-v1.0-hybrid, gene11597-v1.0-hybrid, gene11602-v1.0-hybrid, gene11629-v1.0-hybrid, gene11631-v1.0-hybrid, gene11632-v1.0-hybrid, gene11639-v1.0-hybrid, gene11644-v1.0-hybrid, gene11645-v1.0-hybrid, gene11648-v1.0-hybrid, gene11653-v1.0-hybrid, gene11656-v1.0-hybrid, gene11659-v1.0-hybrid, gene11660-v1.0-hybrid, gene11677-v1.0-hybrid, gene11682-v1.0-hybrid, gene11699-v1.0-hybrid, gene11702-v1.0-hybrid, gene11705-v1.0-hybrid, gene11706-v1.0-hybrid, gene11713-v1.0-hybrid,
gene11714-v1.0-hybrid, gene11726-v1.0-hybrid, gene11735-v1.0-hybrid, gene11736-v1.0-hybrid, gene11742-v1.0-hybrid, gene11747-v1.0-hybrid, gene11765-v1.0-hybrid, gene11767-v1.0-hybrid, gene11768-v1.0-hybrid, gene11769-v1.0-hybrid, gene11778-v1.0-hybrid, gene11785-v1.0-hybrid, gene11798-v1.0-hybrid, gene11801-v1.0-hybrid, gene11816-v1.0-hybrid, gene11819-v1.0-hybrid, gene11825-v1.0-hybrid, gene11829-v1.0-hybrid, gene11830-v1.0-hybrid, gene11834-v1.0-hybrid, gene11848-v1.0-hybrid, gene11850-v1.0-hybrid, gene11855-v1.0-hybrid, gene11865-v1.0-hybrid, gene11870-v1.0-hybrid,
gene11882-v1.0-hybrid, gene11885-v1.0-hybrid, gene11886-v1.0-hybrid, gene11900-v1.0-hybrid, gene11903-v1.0-hybrid, gene11913-v1.0-hybrid, gene11914-v1.0-hybrid, gene11921-v1.0-hybrid, gene11928-v1.0-hybrid, gene11943-v1.0-hybrid, gene11947-v1.0-hybrid, gene11951-v1.0-hybrid, gene11955-v1.0-hybrid, gene11959-v1.0-hybrid, gene11968-v1.0-hybrid, gene11971-v1.0-hybrid, gene11972-v1.0-hybrid, gene11986-v1.0-hybrid, gene11993-v1.0-hybrid, gene12003-v1.0-hybrid, gene12007-v1.0-hybrid, gene12011-v1.0-hybrid, gene12016-v1.0-hybrid, gene12019-v1.0-hybrid, gene12022-v1.0-hybrid,
gene12032-v1.0-hybrid, gene12036-v1.0-hybrid, gene12039-v1.0-hybrid, gene12040-v1.0-hybrid, gene12041-v1.0-hybrid, gene12045-v1.0-hybrid, gene12052-v1.0-hybrid, gene12053-v1.0-hybrid, gene12056-v1.0-hybrid, gene12057-v1.0-hybrid, gene12058-v1.0-hybrid, gene12060-v1.0-hybrid, gene12062-v1.0-hybrid, gene12064-v1.0-hybrid, gene12066-v1.0-hybrid, gene12074-v1.0-hybrid, gene12083-v1.0-hybrid, gene12085-v1.0-hybrid, gene12096-v1.0-hybrid, gene12111-v1.0-hybrid, gene12121-v1.0-hybrid, gene12122-v1.0-hybrid, gene12123-v1.0-hybrid, gene12127-v1.0-hybrid, gene12128-v1.0-hybrid,
gene12135-v1.0-hybrid, gene12143-v1.0-hybrid, gene12149-v1.0-hybrid, gene12151-v1.0-hybrid, gene12163-v1.0-hybrid, gene12166-v1.0-hybrid, gene12167-v1.0-hybrid, gene12169-v1.0-hybrid, gene12171-v1.0-hybrid, gene12179-v1.0-hybrid, gene12184-v1.0-hybrid, gene12189-v1.0-hybrid, gene12190-v1.0-hybrid, gene12198-v1.0-hybrid, gene12213-v1.0-hybrid, gene12218-v1.0-hybrid, gene12223-v1.0-hybrid, gene12224-v1.0-hybrid, gene12239-v1.0-hybrid, gene12266-v1.0-hybrid, gene12273-v1.0-hybrid, gene12276-v1.0-hybrid, gene12277-v1.0-hybrid, gene12284-v1.0-hybrid, gene12286-v1.0-hybrid,
gene12288-v1.0-hybrid, gene12290-v1.0-hybrid, gene12296-v1.0-hybrid, gene12311-v1.0-hybrid, gene12312-v1.0-hybrid, gene12314-v1.0-hybrid, gene12317-v1.0-hybrid, gene12318-v1.0-hybrid, gene12321-v1.0-hybrid, gene12329-v1.0-hybrid, gene12331-v1.0-hybrid, gene12334-v1.0-hybrid, gene12339-v1.0-hybrid, gene12344-v1.0-hybrid, gene12348-v1.0-hybrid, gene12351-v1.0-hybrid, gene12353-v1.0-hybrid, gene12357-v1.0-hybrid, gene12358-v1.0-hybrid, gene12362-v1.0-hybrid, gene12364-v1.0-hybrid, gene12365-v1.0-hybrid, gene12371-v1.0-hybrid, gene12374-v1.0-hybrid, gene12376-v1.0-hybrid,
gene12389-v1.0-hybrid, gene12391-v1.0-hybrid, gene12396-v1.0-hybrid, gene12397-v1.0-hybrid, gene12399-v1.0-hybrid, gene12412-v1.0-hybrid, gene12414-v1.0-hybrid, gene12420-v1.0-hybrid, gene12427-v1.0-hybrid, gene12439-v1.0-hybrid, gene12442-v1.0-hybrid, gene12449-v1.0-hybrid, gene12452-v1.0-hybrid, gene12455-v1.0-hybrid, gene12463-v1.0-hybrid, gene12464-v1.0-hybrid, gene12472-v1.0-hybrid, gene12486-v1.0-hybrid, gene12495-v1.0-hybrid, gene12507-v1.0-hybrid, gene12511-v1.0-hybrid, gene12517-v1.0-hybrid, gene12529-v1.0-hybrid, gene12546-v1.0-hybrid, gene12558-v1.0-hybrid,
gene12559-v1.0-hybrid, gene12562-v1.0-hybrid, gene12568-v1.0-hybrid, gene12588-v1.0-hybrid, gene12593-v1.0-hybrid, gene12594-v1.0-hybrid, gene12607-v1.0-hybrid, gene12608-v1.0-hybrid, gene12612-v1.0-hybrid, gene12629-v1.0-hybrid, gene12630-v1.0-hybrid, gene12633-v1.0-hybrid, gene12634-v1.0-hybrid, gene12635-v1.0-hybrid, gene12636-v1.0-hybrid, gene12645-v1.0-hybrid, gene12651-v1.0-hybrid, gene12660-v1.0-hybrid, gene12668-v1.0-hybrid, gene12675-v1.0-hybrid, gene12678-v1.0-hybrid, gene12688-v1.0-hybrid, gene12690-v1.0-hybrid, gene12698-v1.0-hybrid, gene12701-v1.0-hybrid,
gene12702-v1.0-hybrid, gene12713-v1.0-hybrid, gene12714-v1.0-hybrid, gene12723-v1.0-hybrid, gene12732-v1.0-hybrid, gene12739-v1.0-hybrid, gene12742-v1.0-hybrid, gene12746-v1.0-hybrid, gene12749-v1.0-hybrid, gene12754-v1.0-hybrid, gene12755-v1.0-hybrid, gene12762-v1.0-hybrid, gene12768-v1.0-hybrid, gene12769-v1.0-hybrid, gene12771-v1.0-hybrid, gene12773-v1.0-hybrid, gene12796-v1.0-hybrid, gene12799-v1.0-hybrid, gene12801-v1.0-hybrid, gene12803-v1.0-hybrid, gene12807-v1.0-hybrid, gene12809-v1.0-hybrid, gene12825-v1.0-hybrid, gene12831-v1.0-hybrid, gene12833-v1.0-hybrid,
gene12834-v1.0-hybrid, gene12835-v1.0-hybrid, gene12839-v1.0-hybrid, gene12855-v1.0-hybrid, gene12867-v1.0-hybrid, gene12872-v1.0-hybrid, gene12874-v1.0-hybrid, gene12883-v1.0-hybrid, gene12887-v1.0-hybrid, gene12893-v1.0-hybrid, gene12908-v1.0-hybrid, gene12909-v1.0-hybrid, gene12918-v1.0-hybrid, gene12921-v1.0-hybrid, gene12923-v1.0-hybrid, gene12927-v1.0-hybrid, gene12932-v1.0-hybrid, gene12933-v1.0-hybrid, gene12949-v1.0-hybrid, gene12951-v1.0-hybrid, gene12960-v1.0-hybrid, gene12961-v1.0-hybrid, gene12966-v1.0-hybrid, gene12977-v1.0-hybrid, gene12978-v1.0-hybrid,
gene12982-v1.0-hybrid, gene12983-v1.0-hybrid, gene12984-v1.0-hybrid, gene12993-v1.0-hybrid, gene13000-v1.0-hybrid, gene13004-v1.0-hybrid, gene13006-v1.0-hybrid, gene13010-v1.0-hybrid, gene13014-v1.0-hybrid, gene13016-v1.0-hybrid, gene13022-v1.0-hybrid, gene13033-v1.0-hybrid, gene13048-v1.0-hybrid, gene13049-v1.0-hybrid, gene13055-v1.0-hybrid, gene13058-v1.0-hybrid, gene13060-v1.0-hybrid, gene13064-v1.0-hybrid, gene13069-v1.0-hybrid, gene13073-v1.0-hybrid, gene13088-v1.0-hybrid, gene13101-v1.0-hybrid, gene13108-v1.0-hybrid, gene13119-v1.0-hybrid, gene13132-v1.0-hybrid,
gene13136-v1.0-hybrid, gene13143-v1.0-hybrid, gene13149-v1.0-hybrid, gene13152-v1.0-hybrid, gene13157-v1.0-hybrid, gene13160-v1.0-hybrid, gene13162-v1.0-hybrid, gene13173-v1.0-hybrid, gene13175-v1.0-hybrid, gene13178-v1.0-hybrid, gene13199-v1.0-hybrid, gene13211-v1.0-hybrid, gene13212-v1.0-hybrid, gene13224-v1.0-hybrid, gene13227-v1.0-hybrid, gene13228-v1.0-hybrid, gene13231-v1.0-hybrid, gene13233-v1.0-hybrid, gene13249-v1.0-hybrid, gene13253-v1.0-hybrid, gene13258-v1.0-hybrid, gene13266-v1.0-hybrid, gene13267-v1.0-hybrid, gene13271-v1.0-hybrid, gene13284-v1.0-hybrid,
gene13287-v1.0-hybrid, gene13288-v1.0-hybrid, gene13290-v1.0-hybrid, gene13301-v1.0-hybrid, gene13302-v1.0-hybrid, gene13305-v1.0-hybrid, gene13306-v1.0-hybrid, gene13316-v1.0-hybrid, gene13322-v1.0-hybrid, gene13327-v1.0-hybrid, gene13332-v1.0-hybrid, gene13336-v1.0-hybrid, gene13337-v1.0-hybrid, gene13347-v1.0-hybrid, gene13351-v1.0-hybrid, gene13358-v1.0-hybrid, gene13359-v1.0-hybrid, gene13360-v1.0-hybrid, gene13366-v1.0-hybrid, gene13371-v1.0-hybrid, gene13373-v1.0-hybrid, gene13381-v1.0-hybrid, gene13388-v1.0-hybrid, gene13404-v1.0-hybrid, gene13405-v1.0-hybrid,
gene13411-v1.0-hybrid, gene13412-v1.0-hybrid, gene13414-v1.0-hybrid, gene13417-v1.0-hybrid, gene13422-v1.0-hybrid, gene13430-v1.0-hybrid, gene13437-v1.0-hybrid, gene13444-v1.0-hybrid, gene13451-v1.0-hybrid, gene13452-v1.0-hybrid, gene13454-v1.0-hybrid, gene13456-v1.0-hybrid, gene13461-v1.0-hybrid, gene13473-v1.0-hybrid, gene13479-v1.0-hybrid, gene13480-v1.0-hybrid, gene13502-v1.0-hybrid, gene13504-v1.0-hybrid, gene13505-v1.0-hybrid, gene13508-v1.0-hybrid, gene13509-v1.0-hybrid, gene13512-v1.0-hybrid, gene13513-v1.0-hybrid, gene13519-v1.0-hybrid, gene13520-v1.0-hybrid,
gene13531-v1.0-hybrid, gene13543-v1.0-hybrid, gene13546-v1.0-hybrid, gene13561-v1.0-hybrid, gene13578-v1.0-hybrid, gene13589-v1.0-hybrid, gene13590-v1.0-hybrid, gene13593-v1.0-hybrid, gene13598-v1.0-hybrid, gene13606-v1.0-hybrid, gene13609-v1.0-hybrid, gene13622-v1.0-hybrid, gene13627-v1.0-hybrid, gene13628-v1.0-hybrid, gene13639-v1.0-hybrid, gene13640-v1.0-hybrid, gene13641-v1.0-hybrid, gene13644-v1.0-hybrid, gene13649-v1.0-hybrid, gene13653-v1.0-hybrid, gene13660-v1.0-hybrid, gene13664-v1.0-hybrid, gene13665-v1.0-hybrid, gene13668-v1.0-hybrid, gene13669-v1.0-hybrid,
gene13674-v1.0-hybrid, gene13680-v1.0-hybrid, gene13688-v1.0-hybrid, gene13694-v1.0-hybrid, gene13701-v1.0-hybrid, gene13711-v1.0-hybrid, gene13715-v1.0-hybrid, gene13724-v1.0-hybrid, gene13725-v1.0-hybrid, gene13728-v1.0-hybrid, gene13735-v1.0-hybrid, gene13739-v1.0-hybrid, gene13754-v1.0-hybrid, gene13758-v1.0-hybrid, gene13760-v1.0-hybrid, gene13761-v1.0-hybrid, gene13770-v1.0-hybrid, gene13774-v1.0-hybrid, gene13776-v1.0-hybrid, gene13778-v1.0-hybrid, gene13782-v1.0-hybrid, gene13789-v1.0-hybrid, gene13792-v1.0-hybrid, gene13796-v1.0-hybrid, gene13797-v1.0-hybrid
